Pentose phosphate pathway in Aptenodytes patagonicus

Class: Carbohydrate degradation. Proteins placed by automatic annotation (unreviewed entries).

Sub-pathway: D-glyceraldehyde 3-phosphate and beta-D-fructose 6-phosphate from D-ribose 5-phosphate and D-xylulose 5-phosphate (non-oxidative stage)
Step 2 of 3: transaldolase (EC 2.2.1.2). Genes: Taldo1 (FQA23_0004887, A0A8J4L576)
  D-sedoheptulose 7-phosphate + D-glyceraldehyde 3-phosphate = D-erythrose 4-phosphate + beta-D-fructose 6-phosphate [RHEA:17053]

Sub-pathway: D-ribulose 5-phosphate from D-glucose 6-phosphate (oxidative stage)
Step 2 of 3: 6-phosphogluconolactonase (EC 3.1.1.31); glucose-6-phosphate dehydrogenase (NADP(+)) (EC 1.1.1.49); glucose-6-phosphate dehydrogenase [NAD(P)(+)] (EC 1.1.1.363); glucose 1-dehydrogenase [NAD(P)(+)] (EC 1.1.1.47). Genes: H6PD (FQA23_0013952, A0A8J4P9D7)
  6-phospho-D-glucono-1,5-lactone + H2O = 6-phospho-D-gluconate + H(+) [RHEA:12556]
  D-glucose 6-phosphate + NADP(+) = 6-phospho-D-glucono-1,5-lactone + NADPH + H(+) [RHEA:15841]
  D-glucose 6-phosphate + NAD(+) = 6-phospho-D-glucono-1,5-lactone + NADH + H(+) [RHEA:38215]
  D-glucose + NAD(+) = D-glucono-1,5-lactone + NADH + H(+) [RHEA:14293]
  D-glucose 6-sulfate + NADP(+) = 6-sulfo-D-glucono-1,5-lactone + NADPH + H(+) [RHEA:62080]
  D-galactose 6-phosphate + NADP(+) = 6-phospho-D-galactono-1,5-lactone + NADPH + H(+) [RHEA:62072]
  D-glucosamine 6-phosphate + NADP(+) = 2-amino-2-deoxy-6-phospho-D-glucono-1,5-lactone + NADPH + 2 H(+) [RHEA:62088]
  2-deoxy-D-glucose 6-phosphate + NADP(+) = 2-deoxy-6-phospho-D-glucono-1,5-lactone + NADPH + H(+) [RHEA:62068]
  D-galactose 6-phosphate + NAD(+) = 6-phospho-D-galactono-1,5-lactone + NADH + H(+) [RHEA:62076]
  2-deoxy-D-glucose 6-phosphate + NAD(+) = 2-deoxy-6-phospho-D-glucono-1,5-lactone + NADH + H(+) [RHEA:62064]
  D-glucose + NADP(+) = D-glucono-1,5-lactone + NADPH + H(+) [RHEA:14405]
Step 3 of 3: phosphogluconate dehydrogenase (NADP(+)-dependent, decarboxylating) (EC 1.1.1.44). Genes: PGD (FQA23_0013964, A0A8J4LH43)
  6-phospho-D-gluconate + NADP(+) = D-ribulose 5-phosphate + CO2 + NADPH [RHEA:10116]

Not placed at a step:
Other members. Genes: RPIA (FQA23_0006142, A0A8J4P0X6)
